# Protein homeostasis > proteolysis > metallopeptidase activities > FtsH endopeptidase activities > FtsH mitochondrial protease complexes > FtsH3/10 matrix-AAA protease heterodimers

Organism: Tarenaya hassleriana
Source: MapMan bin assignment (PLAZA 5.0)

Protein homeostasis > proteolysis > metallopeptidase activities > FtsH endopeptidase activities > FtsH mitochondrial protease complexes > FtsH3/10 matrix-AAA protease heterodimers > component Fts3/10 (2):
- THA.LOC104800676
- THA.LOC104815783

Protein homeostasis > proteolysis > metallopeptidase activities > FtsH endopeptidase activities > FtsH mitochondrial protease complexes > FtsH3/10 matrix-AAA protease heterodimers > component prohibitin (2):
THA.LOC104823968, THA.LOC104825303

Identifier: 19.4.5.8.1.2
Parent bin: Protein homeostasis > proteolysis > metallopeptidase activities > FtsH endopeptidase activities > FtsH mitochondrial protease complexes
Child terms with annotated genes: Protein homeostasis > proteolysis > metallopeptidase activities > FtsH endopeptidase activities > FtsH mitochondrial protease complexes > FtsH3/10 matrix-AAA protease heterodimers > component Fts3/10 (2); Protein homeostasis > proteolysis > metallopeptidase activities > FtsH endopeptidase activities > FtsH mitochondrial protease complexes > FtsH3/10 matrix-AAA protease heterodimers > component prohibitin (2)
